Organism: Aspergillus welwitschiae. Proteins placed by automatic annotation (unreviewed entries).

Sub-pathway: D-ribose 5-phosphate from D-ribulose 5-phosphate (non-oxidative stage)
Step 1 of 1: ribose-5-phosphate isomerase (EC 5.3.1.6). Genes: BDQ94DRAFT_138362 (A0A3F3QC69)
  aldehydo-D-ribose 5-phosphate = D-ribulose 5-phosphate [RHEA:14657]

Sub-pathway: D-glyceraldehyde 3-phosphate and beta-D-fructose 6-phosphate from D-ribose 5-phosphate and D-xylulose 5-phosphate (non-oxidative stage)
Step 2 of 3: transaldolase (EC 2.2.1.2). Genes: BDQ94DRAFT_32061 (A0A3F3Q3K1), BDQ94DRAFT_159374 (A0A3F3Q4H9)
  D-sedoheptulose 7-phosphate + D-glyceraldehyde 3-phosphate = D-erythrose 4-phosphate + beta-D-fructose 6-phosphate [RHEA:17053]

Sub-pathway: D-ribulose 5-phosphate from D-glucose 6-phosphate (oxidative stage)
Step 1 of 3: glucose-6-phosphate dehydrogenase (NADP(+)) (EC 1.1.1.49); glucose-6-phosphate dehydrogenase [NAD(P)(+)] (EC 1.1.1.363). Genes: BDQ94DRAFT_150071 (A0A3F3PRU5)
  D-glucose 6-phosphate + NADP(+) = 6-phospho-D-glucono-1,5-lactone + NADPH + H(+) [RHEA:15841]
Step 2 of 3: 6-phosphogluconolactonase (EC 3.1.1.31). Genes: BDQ94DRAFT_167323 (A0A3F3QDX5)
  6-phospho-D-glucono-1,5-lactone + H2O = 6-phospho-D-gluconate + H(+) [RHEA:12556]
Step 3 of 3: phosphogluconate dehydrogenase (NADP(+)-dependent, decarboxylating) (EC 1.1.1.44). Genes: BDQ94DRAFT_138114 (A0A3F3QC10)
  6-phospho-D-gluconate + NADP(+) = D-ribulose 5-phosphate + CO2 + NADPH [RHEA:10116]

Sub-pathway: D-xylulose 5-phosphate from D-ribulose 5-phosphate (non-oxidative stage)
Step 1 of 1: ribulose-phosphate 3-epimerase (EC 5.1.3.1). Genes: BDQ94DRAFT_118389 (A0A3F3PJX6)
  D-ribulose 5-phosphate = D-xylulose 5-phosphate [RHEA:13677]

Not placed at a step:
Member: S-methyl-5'-thioadenosine phosphorylase (EC 2.4.2.28). Genes: BDQ94DRAFT_157751 (A0A3F3QAU1)
  S-methyl-5'-thioadenosine + phosphate = 5-(methylsulfanyl)-alpha-D-ribose 1-phosphate + adenine [RHEA:11852]

Pathway: pentose phosphate pathway (carbohydrate degradation) in Aspergillus welwitschiae.
